L-methionine biosynthesis via salvage pathway in Brevibacillus nitrificans

Class: Amino-acid biosynthesis. Proteins placed by automatic annotation (unreviewed entries).

Sub-pathway: S-methyl-5-thio-alpha-D-ribose 1-phosphate from S-methyl-5'-thioadenosine (hydrolase route)
Step 2 of 2: S-methyl-5-thioribose kinase (EC 2.7.1.100). Genes: mtnK (EDM59_10850, A0A3M8DGF8)
  5-(methylsulfanyl)-D-ribose + ATP = 5-(methylsulfanyl)-alpha-D-ribose 1-phosphate + ADP + H(+) [RHEA:22312]

Sub-pathway: L-methionine from S-methyl-5-thio-alpha-D-ribose 1-phosphate
Step 1 of 6: S-methyl-5-thioribose-1-phosphate isomerase (EC 5.3.1.23). Genes: mtnA (EDM59_10845, A0A3M8DF96)
  5-(methylsulfanyl)-alpha-D-ribose 1-phosphate = 5-(methylsulfanyl)-D-ribulose 1-phosphate [RHEA:19989]
Step 2 of 6: methylthioribulose 1-phosphate dehydratase (EC 4.2.1.109). Genes: mtnB (EDM59_10865, A0A3M8DEX5)
  5-(methylsulfanyl)-D-ribulose 1-phosphate = 5-methylsulfanyl-2,3-dioxopentyl phosphate + H2O [RHEA:15549]
Step 4 of 6: 2-hydroxy-3-keto-5-methylthiopentenyl-1-phosphate phosphatase (EC 3.1.3.87). Genes: mtnX (EDM59_10860, A0A3M8DGI6)
  2-hydroxy-5-methylsulfanyl-3-oxopent-1-enyl phosphate + H2O = 1,2-dihydroxy-5-(methylsulfanyl)pent-1-en-3-one + phosphate [RHEA:14481]

Not placed at a step:
Other members. Genes: EDM59_25395 (A0A3M8D0H6)
